Organism: Calamus simplicifolius
Source: MapMan bin assignment (PLAZA 5.0)

Genes assigned to this bin (7):
CALSI_Maker00014621, CALSI_Maker00019753, CALSI_Maker00019754, CALSI_Maker00019756, CALSI_Maker00026771, CALSI_Maker00036911, CALSI_Maker00043078

MapMan bin: DNA damage response > nucleotide excision repair (NER) > XPF-ERCC1 DNA repair endonuclease complex > endonuclease component XPF
Identifier: 14.6.4.1
Parent bin: DNA damage response > nucleotide excision repair (NER) > XPF-ERCC1 DNA repair endonuclease complex
